L-threonine biosynthesis in Lutimaribacter saemankumensis

Class: Amino-acid biosynthesis. Proteins placed by automatic annotation (unreviewed entries).

Sub-pathway: L-threonine from L-aspartate
Step 1 of 5: aspartate kinase (EC 2.7.2.4). Genes: SAMN05421850_104221 (A0A1G8MJY4)
  L-aspartate + ATP = 4-phospho-L-aspartate + ADP [RHEA:23776]
Step 2 of 5: aspartate-semialdehyde dehydrogenase (EC 1.2.1.11). Genes: asd (SAMN05421850_106113, A0A1G8P7M7)
  L-aspartate 4-semialdehyde + phosphate + NADP(+) = 4-phospho-L-aspartate + NADPH + H(+) [RHEA:24284]
Step 5 of 5: threonine synthase (EC 4.2.3.1). Genes: SAMN05421850_104204 (A0A1G8MKG6)
  O-phospho-L-homoserine + H2O = L-threonine + phosphate [RHEA:10840]

Not placed at a step:
Other members. Genes: SAMN05421850_101877 (A0A1G8IEP0)
